# Shigella flexneri FDAARGOS_535

Carbohydrate-active enzymes of this genome, by CAZy family (locus or protein name [GenBank protein]).
Taxonomy ID: 623
Lineage: cellular organisms; Bacteria; Pseudomonadati; Pseudomonadota; Gammaproteobacteria; Enterobacterales; Enterobacteriaceae; Shigella
Glycoside Hydrolases (GH) in 42 proteins; GlycosylTransferases (GT) in 34 proteins; Carbohydrate Esterases (CE) in 4 proteins; Carbohydrate-Binding Modules (CBM) in 8 proteins

GH1
  EGX88_07395 [AZG50004.1]
  EGX88_02995 [AZG49281.1]
GH2
  EGX88_06440 [AZG49850.1]
  EGX88_14085 (fragment) [AZG51032.1]
GH3
  EGX88_16810 [AZG51468.1]
  EGX88_10935 (BglX) [AZG50589.1]
GH4
  EGX88_24800 [AZG52741.1]
  EGX88_14835 [AZG51153.1]
GH8
  EGX88_04175 [AZG49465.1]
GH13
  EGX88_23975 (TreC) [AZG52598.1]
  EGX88_12350 [AZG50783.1]
  EGX88_03900 [AZG49423.1]
GH23
  EGX88_23180 [AZG52470.1]
  EGX88_08900 (MltF) [AZG50242.1]
  EGX88_07015 (MltC) [AZG49942.1]
  EGX88_01000 [AZG48963.1]
  EGX88_17985 [AZG51636.1]
  EGX88_21695 [AZG52226.1]
  EGX88_16365 [AZG51396.1]
GH23+CBM50+CBM50
  EGX88_22085 [AZG52277.1]
GH24
  EGX88_19465 [AZG51875.1]
GH25
  EGX88_11185 [AZG50623.1]
GH31
  EGX88_03490 [AZG49354.1]
  EGX88_02125 [AZG49143.1]
GH32
  EGX88_09850 [AZG50401.1]
GH37
  EGX88_16305 [AZG51388.1]
  EGX88_04255 (TreF) [AZG49476.1]
GH63
  EGX88_06420 [AZG49847.1]
GH65
  EGX88_15665 [AZG51282.1]
GH73
  EGX88_16940 (FlgJ) [AZG51492.1]
GH77
  EGX88_04815 [AZG49571.1]
GH102
  EGX88_07720 [AZG50053.1]
GH103
  EGX88_08260 [AZG50146.1]
GH186
  EGX88_17115 [AZG52876.1]
  EGX88_13330 [AZG50918.1]
GHnc
  EGX88_25330 [AZG53001.1]
  EGX88_03905 [AZG49424.1]
  EGX88_25245 [AZG52985.1]
  EGX88_16860 (YceG) [AZG51477.1]
GT2
  EGX88_21990 [AZG52266.1]
  EGX88_11515 [AZG50676.1]
  EGX88_17110 [AZG51521.1]
  EGX88_10335 [AZG50486.1]
  EGX88_11520 (fragment) [AZG52829.1]
  EGX88_11395 (WcaA) [AZG50656.1]
GT4
  EGX88_11445 (WcaI) [AZG50662.1]
  EGX88_03625 [AZG49378.1]
  EGX88_03650 [AZG49383.1]
  EGX88_00465 [AZG48906.1]
  EGX88_11405 (WcaC) [AZG50658.1]
  EGX88_17600 (fragment) [AZG51585.1]
  EGX88_11475 (WcaL) [AZG50668.1]
GT5
  EGX88_04750 (GlgA) [AZG49560.1]
GT8
  EGX88_03645 [AZG49382.1]
  EGX88_03635 [AZG49380.1]
GT9
  EGX88_03665 [AZG49386.1]
  EGX88_03660 (RfaC) [AZG49385.1]
GT19
  EGX88_22250 [AZG52301.1]
GT26
  EGX88_02585 [AZG49215.1]
GT28
  EGX88_22675 (MurG) [AZG52379.1]
GT30
  EGX88_03610 [AZG49377.1]
GT35
  EGX88_04755 [AZG49561.1]
  EGX88_04810 [AZG49570.1]
GT51
  EGX88_22410 [AZG52331.1]
  EGX88_04930 [AZG49593.1]
  EGX88_09095 (fragment) [AZG50279.1]
GT56
  EGX88_02595 [AZG49217.1]
GT83
  EGX88_10320 [AZG50483.1]
GT119
  EGX88_19985 (RodA) [AZG51947.1]
  EGX88_22680 (FtsW) [AZG52380.1]
GT120
  EGX88_02590 [AZG49216.1]
GT121
  EGX88_03655 (RfaL) [AZG49384.1]
GT126
  EGX88_11525 [AZG50677.1]
CE8
  EGX88_19775 [AZG51915.1]
CE9
  EGX88_20175 [AZG51978.1]
CE11
  EGX88_22645 [AZG52373.1]
CEnc
  EGX88_24240 [AZG52644.1]
CBM34+GH13
  EGX88_21510 [AZG52198.1]
CBM48+GH13
  EGX88_04740 (GlgX) [AZG49558.1]
  EGX88_04735 (GlgB) [AZG49557.1]
CBM50
  EGX88_07490 [AZG50019.1]
  EGX88_12920 (MepM) [AZG50868.1]
  EGX88_08440 (LysM) [AZG50174.1]
  EGX88_08050 (NlpD) [AZG50112.1]